UMP biosynthesis via salvage pathway in Acanthochromis polyacanthus

Class: Pyrimidine metabolism. Proteins placed by automatic annotation (unreviewed entries).

Sub-pathway: UMP from uridine
Step 1 of 1: uridine/cytidine kinase (EC 2.7.1.48). Genes: ENSAPOG00000010584.1 (A0A3Q1EVX2), ENSAPOG00000016577.1 (A0A3Q1GKZ9), ENSAPOG00000018281.1 (A0A3Q1GL21)
  uridine + ATP = UMP + ADP + H(+) [RHEA:16825]
  cytidine + ATP = CMP + ADP + H(+) [RHEA:24674]
Step 1 of 1: uridine/cytidine kinase (EC 2.7.1.48). Genes: ENSAPOG00000010584.1 (A0A3Q1EWC0), ENSAPOG00000016090.1 (A0A3Q1FAH7), ENSAPOG00000018281.1 (A0A3Q1FHB6), ENSAPOG00000021284.1 (A0A3Q1FQR8), ENSAPOG00000004416.1 (A0A3Q1G293)
  cytidine + ATP = CMP + ADP + H(+) [RHEA:24674]
  uridine + ATP = UMP + ADP + H(+) [RHEA:16825]

Sub-pathway: uracil from uridine (phosphorylase route)
Step 1 of 1: uridine phosphorylase (EC 2.4.2.3); pyrimidine-nucleoside phosphorylase (EC 2.4.2.2). Genes: ENSAPOG00000013935.1 (A0A3Q1F500), ENSAPOG00000023593.1 (A0A3Q1GS84)
  uridine + phosphate = alpha-D-ribose 1-phosphate + uracil [RHEA:24388]
